Protein ubiquitination in Magnusiomyces paraingens

Class: Protein modification. Proteins placed by automatic annotation (unreviewed entries).

Other members. Genes: SAPINGB_P000305 (A0A5E8AYR2), SAPINGB_P000689 (A0A5E8B191), SAPINGB_P000558 (A0A5E8B250), SAPINGB_P001122 (A0A5E8B4P2), SAPINGB_P001265 (A0A5E8B4U2), SAPINGB_P001390 (A0A5E8B5H6), SAPINGB_P001964 (A0A5E8BC22), SAPINGB_P002725 (A0A5E8BHL1), SAPINGB_P002961 (A0A5E8BJG8), SAPINGB_P003045 (A0A5E8BKA4), SAPINGB_P004365 (A0A5E8BU37), SAPINGB_P003461 (A0A5E8BWY3), SAPINGB_P005610 (A0A5E8C1L9), SAPINGB_P006130 (A0A5E8CAJ6)
